Pentose and glucuronate interconversions - Lacticaseibacillus casei 12A
KEGG pathway lcx00040
Organism: Lacticaseibacillus casei 12A (Prokaryotes > Bacteria > Bacilli > Lacticaseibacillus)
Derived from the reference map by orthology, which does not show that the pathway is active here.
Class: Metabolism > Carbohydrate metabolism

Reactions
  Xylitol <=> D-Xylulose. Xylitol + NAD+ <=> D-Xylulose + NADH + H+ (R01896, EC 1.1.1.14). Catalysed by L-iditol 2-dehydrogenase: LCA12A_0453.
  D-Glucose 1-phosphate => UDP-glucose. UTP + D-Glucose 1-phosphate <=> Diphosphate + UDP-glucose (R00289, EC 2.7.7.9). Catalysed by UTP--glucose-1-phosphate uridylyltransferase: LCA12A_2381.
  3-Dehydro-L-gulonate 6-phosphate => L-Xylulose 5-phosphate. 3-Dehydro-L-gulonate 6-phosphate + H+ <=> L-Xylulose 5-phosphate + CO2 (R07125, EC 4.1.1.85). Catalysed by 3-dehydro-L-gulonate-6-phosphate decarboxylase: LCA12A_0426.
  5-Dehydro-4-deoxy-D-glucuronate <=> (4S)-4,6-Dihydroxy-2,5-dioxohexanoate (R04383, EC 5.3.1.17). Catalysed by 4-deoxy-L-threo-5-hexosulose-uronate ketol-isomerase: LCA12A_0362.
  2-Dehydro-3-deoxy-D-gluconate <=> (4S)-4,6-Dihydroxy-2,5-dioxohexanoate. 2-Dehydro-3-deoxy-D-gluconate + NAD+ <=> (4S)-4,6-Dihydroxy-2,5-dioxohexanoate + NADH + H+ (R01542, EC 1.1.1.127). Catalysed by 2-dehydro-3-deoxy-D-gluconate 5-dehydrogenase: LCA12A_0363.
  D-Ribulose 5-phosphate <=> D-Xylulose 5-phosphate (R01529, EC 5.1.3.1). Catalysed by ribulose-phosphate 3-epimerase: LCA12A_1262.
  D-Ribulose 1-phosphate <=> Glycerone phosphate + Glycolaldehyde (R12696, EC 4.1.2.17). Catalysed by L-fuculose-phosphate aldolase: LCA12A_0340.
  L-Ribulose 5-phosphate <=> L-Xylulose 5-phosphate (R03244, EC 5.1.3.22). Catalysed by L-ribulose-5-phosphate 3-epimerase: LCA12A_0424.
  L-Ribulose 5-phosphate <=> D-Xylulose 5-phosphate (R05850, EC 5.1.3.4). Catalysed by L-ribulose-5-phosphate 4-epimerase: LCA12A_0422.
